MapMan bin: Protein modification > glycosylation > O-linked glycosylation > serine/threonine O-linked glycosylation
Species: Lonicera japonica
Database: MapMan bin assignment (PLAZA 5.0)
Identifier: 18.1.2.2
Parent bin: Protein modification > glycosylation > O-linked glycosylation
Child terms with annotated genes: Protein modification > glycosylation > O-linked glycosylation > serine/threonine O-linked glycosylation > O-fucosyltransferase (SPY) (1); Protein modification > glycosylation > O-linked glycosylation > serine/threonine O-linked glycosylation > N-acetylglucosamine transferase (SEC) (1); Protein modification > glycosylation > O-linked glycosylation > serine/threonine O-linked glycosylation > O-fucosyltransferase (OFT1) (1)

Protein modification > glycosylation > O-linked glycosylation > serine/threonine O-linked glycosylation > O-fucosyltransferase (SPY) (1):
Lj3A1009G52

Protein modification > glycosylation > O-linked glycosylation > serine/threonine O-linked glycosylation > N-acetylglucosamine transferase (SEC) (1):
Lj6A347G37

Protein modification > glycosylation > O-linked glycosylation > serine/threonine O-linked glycosylation > O-fucosyltransferase (OFT1) (1):
Lj1P1142T34
